A KEGG organism pathway
Organism: Thalassomonas haliotis (Prokaryotes > Bacteria > other Gammaproteobacteria > Thalassomonas)
Derived from the reference map by orthology, which does not show that the pathway is active here.

[Reaction sequence 1 (genes listed for only part of it)]
1. L-Aspartate => 4-Phospho-L-aspartate. ATP + L-Aspartate <=> ADP + 4-Phospho-L-aspartate (R00480, EC 2.7.2.4). Catalysed by aspartate kinase: lysC (H3N35_14695), H3N35_22060; bifunctional aspartokinase / homoserine dehydrogenase 1: thrA (H3N35_04155); bifunctional aspartokinase / homoserine dehydrogenase 2: metL (H3N35_03100).
2. 4-Phospho-L-aspartate => L-Aspartate 4-semialdehyde. L-Aspartate 4-semialdehyde + Orthophosphate + NADP+ <=> 4-Phospho-L-aspartate + NADPH + H+ (R02291, EC 1.2.1.11). Catalysed by aspartate-semialdehyde dehydrogenase: H3N35_09295.
3. L-Aspartate 4-semialdehyde <=> L-Homoserine. L-Homoserine + NAD+ <=> L-Aspartate 4-semialdehyde + NADH + H+ (R01773, EC 1.1.1.3). Catalysed by bifunctional aspartokinase / homoserine dehydrogenase 1: thrA; bifunctional aspartokinase / homoserine dehydrogenase 2: metL. Alternatively: L-Homoserine + NADP+ <=> L-Aspartate 4-semialdehyde + NADPH + H+ (R01775, EC 1.1.1.3). Catalysed by bifunctional aspartokinase / homoserine dehydrogenase 1: thrA; bifunctional aspartokinase / homoserine dehydrogenase 2: metL.
4. L-Homoserine <=> O-Succinyl-L-homoserine. Succinyl-CoA + L-Homoserine <=> CoA + O-Succinyl-L-homoserine (R01777, EC 2.3.1.46). Catalysed by homoserine O-succinyltransferase/O-acetyltransferase: metA (H3N35_05085).
5. O-Succinyl-L-homoserine => L-Cystathionine. O-Succinyl-L-homoserine + L-Cysteine <=> L-Cystathionine + Succinate (R03260, EC 2.5.1.48). Catalysed by cystathionine gamma-synthase: metB (H3N35_03095).
6. From the product of step 3: L-Homoserine => O-Phospho-L-homoserine. ATP + L-Homoserine <=> ADP + O-Phospho-L-homoserine (R01771, EC 2.7.1.39). Catalysed by homoserine kinase: thrB (H3N35_04160).
7. O-Phospho-L-homoserine => L-Cystathionine. Reaction R13363. No gene is listed for this step.
8. L-Cystathionine => L-Homocysteine. L-Cystathionine + H2O <=> L-Homocysteine + Ammonia + Pyruvate (R01286, EC 4.4.1.13). Catalysed by cysteine-S-conjugate beta-lyase: H3N35_11620, H3N35_16940.
9. L-Homocysteine => L-Methionine. 5-Methyltetrahydrofolate + L-Homocysteine <=> Tetrahydrofolate + L-Methionine (R00946, EC 2.1.1.13). Catalysed by 5-methyltetrahydrofolate--homocysteine methyltransferase: metH (H3N35_05090). Alternatively: 5-Methyltetrahydropteroyltri-L-glutamate + L-Homocysteine <=> Tetrahydropteroyltri-L-glutamate + L-Methionine (R04405, EC 2.1.1.14). Catalysed by 5-methyltetrahydropteroyltriglutamate--homocysteine methyltransferase: H3N35_22605.

[Reaction sequence 2]
1. L-Serine <=> O-Acetyl-L-serine. L-Serine + Acetyl-CoA <=> O-Acetyl-L-serine + CoA (R00586, EC 2.3.1.30). Catalysed by serine O-acetyltransferase: H3N35_01865, H3N35_04745, cysE (H3N35_06275).
2. O-Acetyl-L-serine + Hydrogen sulfide => L-Cysteine. O-Acetyl-L-serine + Hydrogen sulfide <=> L-Cysteine + Acetate (R00897, EC 2.5.1.47). Catalysed by cysteine synthase: cysK (H3N35_10160).

[Further reactions]
- L-Methionine => S-Adenosyl-L-methionine. Orthophosphate + Diphosphate + S-Adenosyl-L-methionine <=> ATP + L-Methionine + H2O (R00177, EC 2.5.1.6). Catalysed by S-adenosylmethionine synthetase: H3N35_20750.
- S-Adenosyl-L-methionine => S-Adenosylmethioninamine. S-Adenosyl-L-methionine + H+ <=> S-Adenosylmethioninamine + CO2 (R00178, EC 4.1.1.50). Catalysed by S-adenosylmethionine decarboxylase: H3N35_16520.
- S-Adenosylmethioninamine => 5'-Methylthioadenosine. S-Adenosylmethioninamine + Putrescine <=> 5'-Methylthioadenosine + Spermidine (R01920, EC 2.5.1.16). Catalysed by spermidine synthase: H3N35_06000, H3N35_25090.
- 5'-Methylthioadenosine => 5-Methylthio-D-ribose. 5'-Methylthioadenosine + H2O <=> Adenine + 5-Methylthio-D-ribose (R01401, EC 3.2.2.9). Catalysed by adenosylhomocysteine nucleosidase: mtnN (H3N35_02920).
- 5'-Methylthioadenosine => S-Methyl-5-thio-D-ribose 1-phosphate. 5'-Methylthioadenosine + Orthophosphate <=> Adenine + S-Methyl-5-thio-D-ribose 1-phosphate (R01402, EC 2.4.2.28). Catalysed by purine-nucleoside/S-methyl-5'-thioadenosine phosphorylase / adenosine deaminase: pgeF (H3N35_21045).
- S-Adenosyl-L-homocysteine => S-Ribosyl-L-homocysteine. S-Adenosyl-L-homocysteine + H2O <=> S-Ribosyl-L-homocysteine + Adenine (R00194, EC 3.2.2.9). Catalysed by adenosylhomocysteine nucleosidase: mtnN.
- L-Methionine => Methanethiol. L-Methionine + H2O <=> Methanethiol + Ammonia + 2-Oxobutanoate (R00654, EC 4.4.1.11). Catalysed by methionine-gamma-lyase: megL (H3N35_20965).
- Methanethiol => L-Methionine. O-Acetyl-L-homoserine + Methanethiol <=> L-Methionine + Acetate (R00651, EC 2.5.1.49). Catalysed by O-acetylhomoserine (thiol)-lyase: H3N35_25235.
- L-Homoserine => O-Acetyl-L-homoserine. Acetyl-CoA + L-Homoserine <=> CoA + O-Acetyl-L-homoserine (R01776, EC 2.3.1.31). Catalysed by homoserine O-succinyltransferase/O-acetyltransferase: metA.
- O-Acetyl-L-homoserine => L-Homocysteine. O-Acetyl-L-homoserine + Hydrogen sulfide <=> L-Homocysteine + Acetate (R01287, EC 2.5.1.49). Catalysed by O-acetylhomoserine (thiol)-lyase: H3N35_25235.
- O-Acetyl-L-homoserine => L-Homocysteine. O-Acetyl-L-homoserine + Thiosulfate + Thioredoxin + H+ <=> L-Homocysteine + Sulfite + Thioredoxin disulfide + Acetate (R02026). Catalysed by cystathionine gamma-synthase: metB; O-acetylhomoserine (thiol)-lyase: H3N35_25235.
- O-Acetyl-L-homoserine => L-Cystathionine. O-Acetyl-L-homoserine + L-Cysteine <=> L-Cystathionine + Acetate (R03217, EC 2.5.1.48). Catalysed by cystathionine gamma-synthase: metB.
- O-Succinyl-L-homoserine => 2-Oxobutanoate. O-Succinyl-L-homoserine + H2O <=> 2-Oxobutanoate + Succinate + Ammonia (R00999, EC 2.5.1.48). Catalysed by cystathionine gamma-synthase: metB.
- 2-Oxobutanoate <=> (S)-2-Aminobutanoate. (S)-2-Aminobutanoate + 2-Oxoglutarate <=> 2-Oxobutanoate + L-Glutamate (R10991, EC 2.6.1.42). Catalysed by branched-chain amino acid aminotransferase: H3N35_26605, H3N35_27240.
- (S)-2-Aminobutanoate => gamma-L-Glutamyl-L-2-aminobutyrate. ATP + L-Glutamate + (S)-2-Aminobutanoate <=> ADP + Orthophosphate + gamma-L-Glutamyl-L-2-aminobutyrate (R10993, EC 6.3.2.2). Catalysed by glutamate---cysteine ligase: H3N35_05550.
- O-Succinyl-L-homoserine => L-Homocysteine. O-Succinyl-L-homoserine + Hydrogen sulfide <=> L-Homocysteine + Succinate (R01288, EC 2.5.1.48). Catalysed by cystathionine gamma-synthase: metB.
- L-Cysteine <=> Pyruvate. L-Cysteine + H2O <=> Hydrogen sulfide + Pyruvate + Ammonia (R00782, EC 4.4.1.13). Catalysed by cysteine-S-conjugate beta-lyase: H3N35_11620, H3N35_16940.
- 3-Sulfino-L-alanine => 3-Sulfinylpyruvate. 3-Sulfino-L-alanine + 2-Oxoglutarate <=> 3-Sulfinylpyruvate + L-Glutamate (R02619, EC 2.6.1.1). Catalysed by aspartate aminotransferase: H3N35_26465.
- Mercaptopyruvate => Pyruvate. Mercaptopyruvate + Thioredoxin <=> Hydrogen sulfide + Pyruvate + Thioredoxin disulfide (R03105, EC 2.8.1.2). Catalysed by thiosulfate/3-mercaptopyruvate sulfurtransferase: H3N35_23150.
- L-Cysteine <=> Mercaptopyruvate. L-Cysteine + 2-Oxoglutarate <=> Mercaptopyruvate + Glutamate (R00896, EC 2.6.1.1). Catalysed by aspartate aminotransferase: H3N35_26465.
- L-Cysteate <=> 3-Sulfopyruvate. L-Cysteate + 2-Oxoglutarate <=> 3-Sulfopyruvate + L-Glutamate (R02433, EC 2.6.1.1). Catalysed by aspartate aminotransferase: H3N35_26465.
- L-Cysteate => HSO3- + Pyruvate. L-Cysteate + H2O <=> Pyruvate + HSO3- + Ammonia (R07634, EC 4.4.1.25). Catalysed by L-cysteate sulfo-lyase: H3N35_12730.
- L-Cystine => Thiocysteine. L-Cystine + H2O <=> Pyruvate + Ammonia + Thiocysteine (R02408, EC 4.4.1.13). Catalysed by cysteine-S-conjugate beta-lyase: H3N35_11620, H3N35_16940.
- L-Serine => Dehydroalanine. L-Serine <=> Dehydroalanine + H2O (R00590, EC 4.3.1.17). Catalysed by L-serine dehydratase: H3N35_17535.
- O-Phospho-L-serine <=> 3-Phosphonooxypyruvate. O-Phospho-L-serine + 2-Oxoglutarate <=> 3-Phosphonooxypyruvate + L-Glutamate (R04173, EC 2.6.1.52). Catalysed by phosphoserine aminotransferase: serC (H3N35_14935).
- 3-Phosphonooxypyruvate <=> 3-Phospho-D-glycerate. 3-Phospho-D-glycerate + NAD+ <=> 3-Phosphonooxypyruvate + NADH + H+ (R01513, EC 1.1.1.95). Catalysed by D-3-phosphoglycerate dehydrogenase / 2-oxoglutarate reductase: serA (H3N35_07605).
- O-Phospho-L-serine => L-Cysteine. O-Phospho-L-serine + Hydrogen sulfide <=> L-Cysteine + Orthophosphate (R07274, EC 2.5.1.47). Catalysed by cysteine synthase: cysK.
- L-Methionine S-oxide => L-Methionine. L-Methionine + Thioredoxin disulfide + H2O <=> L-Methionine S-oxide + Thioredoxin (R02025, EC 1.8.4.14). Catalysed by L-methionine (R)-S-oxide reductase: H3N35_15835.
- (2R)-3-Sulfolactate <=> 3-Sulfopyruvate. (2R)-3-Sulfolactate + NAD+ <=> 3-Sulfopyruvate + NADH + H+ (R07136, EC 1.1.1.37). Catalysed by malate dehydrogenase: mdh (H3N35_02425).
- D-Cysteate + H2O <=> Pyruvate + HSO3- + Ammonia (R13759). Catalysed by L-cysteate sulfo-lyase: H3N35_12730.

[Compounds on the reference map, across all species]
S-Adenosyl-L-methionine; S-Adenosyl-L-homocysteine; Pyruvate; L-Alanine; L-Aspartate; Glutathione; Sulfate; L-Serine; L-Methionine; Sulfite; L-Cysteine; 2-Oxobutanoate; L-Homocysteine; 5'-Methylthioadenosine; 3-Phospho-D-glycerate; L-Homoserine; Hydrogen sulfide; Methanethiol; L-Aspartate 4-semialdehyde; L-Cystine; L-Cysteate; 3-Sulfino-L-alanine; D-Cysteine; Mercaptopyruvate; O-Acetyl-L-serine; O-Phospho-L-serine; O-Acetyl-L-homoserine; O-Phospho-L-homoserine; O-Succinyl-L-homoserine; S-Adenosylmethioninamine; 4-Methylthio-2-oxobutanoic acid; 1-Aminocyclopropane-1-carboxylate; L-Homocystine; Thiocysteine; Dehydroalanine; L-Cystathionine; (S)-2-Aminobutanoate; L-Methionine S-oxide; 4-Phospho-L-aspartate; 5-Methylthio-D-ribose; N-Formylmethionine; 3-Phosphonooxypyruvate; S-Inosyl-L-homocysteine; S-Ribosyl-L-homocysteine; S-Methyl-5-thio-D-ribose 1-phosphate; S-Methyl-5-thio-D-ribulose 1-phosphate; Nicotianamine; Aminoacyl-L-methionine; S-Glutathionyl-L-cysteine; 3-Sulfinylpyruvate; 3-Sulfopyruvate; 3-Mercaptolactate; S-Sulfo-L-cysteine; Ethylene; 3-(Methylthio)propanoate; Sulfur dioxide; 1-Deoxy-D-xylulose 5-phosphate; HSO3-; (S)-3-Sulfolactate; (2R)-3-Sulfolactate; 1,2-Dihydroxy-5-(methylthio)pent-1-en-3-one; 2,3-Diketo-5-methylthiopentyl-1-phosphate; 2-Hydroxy-3-keto-5-methylthiopentenyl-1-phosphate; N-Acyl-L-homoserine lactone; 5'-S-Methyl-5'-thioinosine; gamma-L-Glutamyl-L-2-aminobutyrate; Ophthalmate; S-Methyl-1-thio-D-xylulose 5-phosphate

Name of this pathway: Cysteine and methionine metabolism - Thalassomonas haliotis
KEGG pathway that00270
Class: Metabolism > Amino acid metabolism

Cysteine and methionine are sulfur-containing amino acids. Cysteine is synthesized from serine through different pathways in different organism groups. In bacteria and plants, cysteine is converted from serine (via acetylserine) by transfer of hydrogen sulfide. In animals, methionine-derived homocysteine is used as sulfur source and its condensation product with serine (cystathionine) is converted to cysteine. Cysteine is metabolized to pyruvate in multiple routes. Methionine is an essential amino acid, which animals cannot synthesize. In bacteria and plants, methionine is synthesized from aspartate. S-Adenosylmethionine (SAM), synthesized from methionine and ATP, is a methyl group donor in many important transfer reactions including DNA methylation for regulation of gene expression. SAM may also be used to regenerate methionine in the methionine salvage pathway.

[Modules complete in this genome]
- Cysteine biosynthesis, serine => cysteine (M00021)
- Methionine biosynthesis, aspartate => homoserine => methionine (M00017)

[Related pathways]
- Glycolysis / Gluconeogenesis; Alanine, aspartate and glutamate metabolism; Glycine, serine and threonine metabolism; Valine, leucine and isoleucine biosynthesis; Taurine and hypotaurine metabolism; Glutathione metabolism; Pyruvate metabolism; Propanoate metabolism; Pantothenate and CoA biosynthesis; Terpenoid backbone biosynthesis; Sulfur metabolism
